Glyoxylate and dicarboxylate metabolism in Bacillus acidiproducens DSM 23148
Subsystem of EMBL GEMs Bacillus acidiproducens DSM 23148, a genome-scale metabolic model of Bacillus acidiproducens DSM 23148. It holds 5 reactions and 4 genes.
The model file names no subsystems; reactions are grouped by the subsystem or pathway that their identifiers have in BiGG, VMH, KEGG or MetaCyc, so a group may be only a fragment of its pathway.

1. Glycolate oxidase (GLYCTO1), EC 1.1.3.15
   Glycolate + O2 → Glyoxylate + Hydrogen peroxide  (cytosol)
   Genes: WP_018661363.1

2. Glyoxylate oxidase (GLXO1)
   Glyoxylate + H2O + NAD+ → 2 H+ + NADH + Oxalate  (cytosol)
   Genes: WP_018662214.1

3. Glyoxylate dehydrogenase (GLXO3r), EC 1.2.3.5
   Glyoxylate + H2O + O2 → H+ + Hydrogen peroxide + Oxalate  (cytosol)
   Genes: WP_018663031.1

4. Serine-glyoxilate aminotransferase (SPT_syn), EC 2.6.1.45
   Glyoxylate + L-Serine ⇌ Glycine + Hydroxypyruvate  (cytosol)

5. Glycine oxidase (GLYO1), EC 1.4.3.19, 1.4.3.3
   Glycine + H2O + O2 → Glyoxylate + Hydrogen peroxide + Ammonium  (cytosol)
   Genes: WP_018665331.1